# RNA biosynthesis > transcriptional regulation > Homeobox  transcription factor superfamily > transcription factor (KNOX)

Organism: Solanum lycopersicum
Source: MapMan bin assignment (MapMan store resource 539)

Genes assigned to this bin (10):
KN1, KN4, LOC101249149, LOC101261052, Solyc03g112735, Solyc03g112740, T12, T6, THox2, TKn3

Identifier: 15.5.3.4
Parent bin: RNA biosynthesis > transcriptional regulation > Homeobox  transcription factor superfamily
